2-deoxy-D-ribose 1-phosphate degradation in Planktothrix agardhii NIVA-CYA 126/8

Class: Carbohydrate degradation. Proteins placed by automatic annotation (unreviewed entries).

Sub-pathway: D-glyceraldehyde 3-phosphate and acetaldehyde from 2-deoxy-alpha-D-ribose 1-phosphate
Step 2 of 2: deoxyribose-phosphate aldolase (EC 4.1.2.4). Genes: deoC (A19Y_4365, A0A073CMR1)
  2-deoxy-D-ribose 5-phosphate = D-glyceraldehyde 3-phosphate + acetaldehyde [RHEA:12821]
